Amino Acid Metabolism in Paenibacillus mucilaginosus 3016
Subsystem of EMBL GEMs Paenibacillus mucilaginosus 3016, a genome-scale metabolic model of Paenibacillus mucilaginosus 3016. It holds 8 reactions and 7 genes.
The model file names no subsystems; reactions are grouped by the subsystem or pathway that their identifiers have in BiGG, VMH, KEGG or MetaCyc, so a group may be only a fragment of its pathway.

- L-Alanine + H2O + NAD+ → H+ + NADH + Ammonium + Pyruvate in the cytosol. L-alanine dehydrogenase (EC 1.4.1.1), encoded by WP_013916425.1 or WP_014370311.1.
- Acetyl-CoA + H2O + Pyruvate → CoA + H+ + Citramalate in the cytosol. Citramalate synthase, encoded by WP_013915353.1.
- Citramalate ⇌ H2O + Citraconate in the cytosol. Citramalate dehydratase, no gene assigned.
- H2O + Citraconate ⇌ D-erythro-3-Methylmalate in the cytosol. 3-methylmalate hydratase (EC 4.2.1.35), no gene assigned.
- NAD+ + D-erythro-3-Methylmalate → H+ + NADH + 2-methyl-3-oxosuccinate in the cytosol. 3-methylmalate dehydrogenase (EC 1.1.1), encoded by WP_014368431.1.
- H+ + 2-methyl-3-oxosuccinate → 2-Oxobutanoate + CO2 in the cytosol. 2-methyl-3-oxosuccinate decarboxylation (EC 4.1.1.3), spontaneous (no gene).
- 2-Oxoglutarate + L-Glutamine + 2 H+ + Ferredoxin (reduced form 4:2) → 2 L-Glutamate + Ferredoxin (oxidized form 4:2) in the cytosol. Glutamate synthase (Ferredoxin), encoded by WP_014368341.1.
- N2-Acetyl-L-ornithine + L-Glutamate ⇌ N-Acetyl-L-glutamate + Ornithine in the cytosol. Ornithine transacetylase (EC 2.3.1.35), encoded by WP_014368113.1 or WP_014370920.1.

Genes: WP_014368431.1, WP_013916425.1, WP_014370311.1, WP_013915353.1, WP_014368341.1, WP_014368113.1, WP_014370920.1